Polyketide sugar unit biosynthesis - Roseivivax marinus
KEGG pathway rmh00523
Organism: Roseivivax marinus (Prokaryotes > Bacteria > Alphaproteobacteria > Roseivivax)
Derived from the reference map by orthology, which does not show that the pathway is active here.
Class: Metabolism > Metabolism of terpenoids and polyketides

dTDP-L-Rha biosynthesis, Glc-1P => dTDP-L-Rha (module M00793, complete in this genome)
(1) D-Glucose 1-phosphate => dTDP-glucose. dTTP + D-Glucose 1-phosphate <=> Diphosphate + dTDP-glucose (R02328, EC 2.7.7.24). Catalysed by glucose-1-phosphate thymidylyltransferase: rfbA (LVO79_17250).
(2) dTDP-glucose => dTDP-4-oxo-6-deoxy-D-glucose. dTDP-glucose <=> dTDP-4-oxo-6-deoxy-D-glucose + H2O (R06513, EC 4.2.1.46). Catalysed by dTDP-glucose 4,6-dehydratase: rfbB (LVO79_17260).
(3) dTDP-4-oxo-6-deoxy-D-glucose <=> dTDP-4-dehydro-beta-L-rhamnose (R06514, EC 5.1.3.13). Catalysed by dTDP-4-dehydrorhamnose 3,5-epimerase: rfbC (LVO79_17265).
(4) dTDP-4-dehydro-beta-L-rhamnose => dTDP-L-rhamnose. dTDP-L-rhamnose + NADP+ <=> dTDP-4-dehydro-beta-L-rhamnose + NADPH + H+ (R02777, EC 1.1.1.133). Catalysed by dTDP-4-dehydrorhamnose reductase: rfbD (LVO79_17255).

Modules complete in this genome
dTDP-L-Rha biosynthesis, Glc-1P => dTDP-L-Rha (M00793)
